Lipid metabolism > fatty acid synthesis > plastidial Type II fatty acid synthase (ptFAS) system > acyl carrier protein (ptACP)
Chondrus crispus, MapMan bin assignment (Mercator4 X4, Ensembl Plants 39)

Identifier: 5.1.5.1
Parent bin: Lipid metabolism > fatty acid synthesis > plastidial Type II fatty acid synthase (ptFAS) system

Genes assigned to this bin (1):
- acpP (acyl carrier protein)
